722731.3 (emmamglass/ProbioticsAndWomensHealth): Taurine and hypotaurine metabolism
Organism: Mycobacterium shigaense
6 reactions and 9 genes.
The model file names no subsystems; reactions are grouped by the subsystem or pathway that their identifiers have in BiGG, VMH, KEGG or MetaCyc, so a group may be only a fragment of its pathway.
Identifiers like achr:C2U31_11105 are KEGG genes, often of other species, which seem to stand in for this genome's matching genes.

reaction | equation | compartment | EC | gene rule | PMID
rxn34299_c: Acetate Kinase (Ec:2.7.2.1) | ATP + Acetate <-> Acetylphosphate + ADP | cytosol | 2.7.2.1, 2.7.2.15 | achr:C2U31_11105 or mshg:MSG_00608 | -
rxn34298_c: Acetyl-Coa:Phosphate Acetyltransferase | Phosphate + Acetyl-CoA <-> CoA + Acetylphosphate | cytosol | 2.3.1.8 | mshg:MSG_00607 | -
rxn01784_c: 3-Sulfino-L-alanine carboxy-lyase | 3-Sulfinoalanine + H+ -> Hypotaurine + CO2 | cytosol | 4.1.1.15, 4.1.1.29 | mshg:MSG_01011 | -
rxn01231_c: 3-Sulfo-L-Alanine Carboxy-Lyase (Taurine-Forming) | L-Cysteate + H+ -> CO2 + Taurine | cytosol | 4.1.1.-, 4.1.1.15, 4.1.1.29 | mshg:MSG_01011 | -
rxn03630_c: Taurine, 2-oxoglutarate:O2 oxidoreductase (sulfite-forming) | Taurine + O2 + 2-Oxoglutarate -> Aminoacetaldehyde + CO2 + Succinate + Sulfite | cytosol | 1.14.11.17 | fri:FraEuI1c_3100 or sur:STAUR_1688 or acc:BDGL_001190 or aci:ACIAD1592 | -
rxn06025_c: (5-L-Glutamyl)-Peptide:Taurine 5-Glutamyltransferase | (5-L-Glutamyl)-peptide + Taurine <-> 5-Glutamyl-taurine + Peptide | cytosol | 2.3.2.2 | mshg:MSG_04423 | -

Genes: fri:FraEuI1c_3100, sur:STAUR_1688, acc:BDGL_001190, aci:ACIAD1592, achr:C2U31_11105, mshg:MSG_00608, mshg:MSG_01011, mshg:MSG_04423, mshg:MSG_00607